Organism: Rattus norvegicus (translated from human by orthology)
Modification: cleavage

Substrates and sites (the sources may list a subunit or partner of the modifying enzyme):
1. Akt1: Asp462 [HPRD; PMID 12124386]
2. App: Asp664 [HPRD; PMID 8943232]
3. Cdh1: Asp750 [HPRD; PMID 11076937]
4. Mdm4: Asp362 [HPRD; PMID 11840332]
5. Myl3: Glu136 [HPRD, SIGNOR; PMID 12186978]
6. Pip5k1a: Asp281 [HPRD; PMID 11042212]
7. Psen1: Asp346 [HPRD, SIGNOR; PMID 10069390]
8. Psen2: Asp326 [HPRD, SIGNOR; PMID 10069390, 9219695, 9990034]; Asp329 [HPRD, SIGNOR; PMID 10069390, 9219695, 9990034]

Enzyme: Casp3
Protein name: Caspase-3